# DNA replication - Thiomonas arsenitoxydans
KEGG pathway thi03030
Organism: Thiomonas arsenitoxydans (Prokaryotes > Bacteria > Betaproteobacteria > Thiomonas)
Genes are placed on KEGG's reference pathway by orthology. The organism may not use every step.
Class: Genetic Information Processing > Replication and repair

[Genes]
THI_1346: putative protein fusion of DNA polymerase III, epsilon subunit and Excinuclease ABC, C subunit [K02342; EC 2.7.7.7]
dnaQ (THI_1689): DNA polymerase III subunit epsilon [K02342; EC 2.7.7.7]
dnaE (THI_2829): DNA polymerase III subunit alpha [K02337; EC 2.7.7.7]
THI_2291: putative DNA polymerase III subunit tau [Contains: DNA polymerase III subunit gamma] (DnaX) [K02343; EC 2.7.7.7]
THI_1879: putative DNA-directed DNA polymerase [K02341; EC 2.7.7.7]
THI_0168: putative DNA polymerase III, delta subunit [K02340; EC 2.7.7.7]
THI_2980: putative DNA polymerase III chi subunit, HolC [K02339; EC 2.7.7.7]
dnaN (THI_0002): DNA polymerase III, beta subunit [K02338; EC 2.7.7.7]
dnaB (THI_2447): Replicative DNA helicase [K02314; EC 5.6.2.3]
THI_2093: putative DNA primase [K02316; EC 2.7.7.101]
ssb (THI_0087): Single-stranded DNA-binding protein (SSB) (Helix-destabilizing protein) [K03111]
ssb (THI_p0033): Single-stranded DNA-binding protein (SSB) (Helix-destabilizing protein) [K03111]
rnhA (THI_2428): Ribonuclease HI (RNase HI) (Ribonuclease H) (RNase H) [K03469; EC 3.1.26.4]
rnhB (THI_2458): Ribonuclease HII (RNase HII) [K03470; EC 3.1.26.4]
polA (THI_1572): DNA polymerase I (POL I) [K02335; EC 2.7.7.7]
ligA (THI_1898): DNA ligase (Polydeoxyribonucleotide synthase [NAD+]) [K01972; EC 6.5.1.2]
